MapMan bin: Chromatin organisation > chromatin structure > structure modulation > regulatory factor (DEK)
Species: Beta vulgaris
Database: MapMan bin assignment (PLAZA 5.0)
Identifier: 12.1.4.1
Parent bin: Chromatin organisation > chromatin structure > structure modulation

Genes assigned to this bin (2):
- EL10Ac5g11375
- EL10Ac4g07585
